Organism: Jannaschia faecimaris. Proteins placed by automatic annotation (unreviewed entries).

Sub-pathway: xanthine from guanine
Step 1 of 1: guanine deaminase (EC 3.5.4.3). Genes: SAMN05444004_106125 (A0A1H3QGR1)
  guanine + H2O + H(+) = xanthine + NH4(+) [RHEA:14665]

Pathway: guanine degradation (purine metabolism) in Jannaschia faecimaris.
